N-acetylmuramate degradation in Kluyvera cryocrescens

Class: Amino-sugar metabolism. Proteins placed by automatic annotation (unreviewed entries).

Member: N-acetylmuramic acid 6-phosphate etherase (EC 4.2.1.126). Genes: murQ_1 (NCTC12993_03625, A0A485B3U0)
  N-acetyl-D-muramate 6-phosphate + H2O = N-acetyl-D-glucosamine 6-phosphate + (R)-lactate [RHEA:26410]
